Ligand: WNT9A
Organism: Gallus gallus
Protein name: Protein Wnt-9a

Receptors in cell-cell communication lists:
1. EGFR (Epidermal growth factor receptor (Fragment)): listed by ConnectomeDB2025; inferred from the human pair; PMID 31110287
2. FZD1 (Frizzled-1): listed by ConnectomeDB2025; inferred from the human pair; PMID 28733458
3. FZD10 (Frizzled-10): listed by ConnectomeDB2025; inferred from the human pair; PMID 28733458
4. FZD4 (Frizzled-4): listed by ConnectomeDB2025; inferred from the human pair; PMID 28733458
5. FZD5: listed by ConnectomeDB2025; inferred from the human pair; PMID 28733458
6. FZD8 (Frizzled-8 (Fragment)): listed by ConnectomeDB2025; inferred from the human pair; PMID 28733458
7. FZD9 (Frizzled-9 (Fragment)): listed by ConnectomeDB2025; inferred from the human pair; PMID 31110287
8. LRP5: listed by ConnectomeDB2025; inferred from the human pair; PMID 33545636
9. LRP6: listed by ConnectomeDB2025; inferred from the human pair; PMID 20713706, 33545636
10. MUSK (Muscle, skeletal receptor tyrosine protein kinase): listed by ConnectomeDB2025; inferred from the human pair; PMID 22309736